L-methionine biosynthesis via salvage pathway in Sulfuriferula nivalis

Class: Amino-acid biosynthesis. Proteins placed by automatic annotation (unreviewed entries).

Sub-pathway: L-methionine from S-methyl-5-thio-alpha-D-ribose 1-phosphate
Step 1 of 6: S-methyl-5-thioribose-1-phosphate isomerase (EC 5.3.1.23). Genes: mtnA (SFSGTM_07550, A0A809SCQ4)
  5-(methylsulfanyl)-alpha-D-ribose 1-phosphate = 5-(methylsulfanyl)-D-ribulose 1-phosphate [RHEA:19989]
  5-deoxy-alpha-D-ribose 1-phosphate = 5-deoxy-D-ribulose 1-phosphate [RHEA:61296]
